TREM2
Organism: Equus caballus

Receptors in cell-cell communication lists:
1. CSF1R: listed by ConnectomeDB2025; inferred from the human pair; PMID 33841415